Coenzyme A biosynthesis in Tsukamurella pulmonis

Class: Cofactor biosynthesis. Proteins placed by automatic annotation (unreviewed entries).

Sub-pathway: CoA from (R)-pantothenate
Step 1 of 5: pantothenate kinase (EC 2.7.1.33). Genes: coaA (SAMN04489765_1338, A0A1H1CRG0), coaX (SAMN04489765_4238, A0A1H1HII9)
  (R)-pantothenate + ATP = (R)-4'-phosphopantothenate + ADP + H(+) [RHEA:16373]
Step 3 of 5: phosphopantothenoylcysteine decarboxylase (EC 4.1.1.36); phosphopantothenate--cysteine ligase (CTP) (EC 6.3.2.5). Genes: coaBC (SAMN04489765_2916, A0A1H1FUD5)
  N-[(R)-4-phosphopantothenoyl]-L-cysteine + H(+) = (R)-4'-phosphopantetheine + CO2 [RHEA:16793]
  (R)-4'-phosphopantothenate + L-cysteine + CTP = N-[(R)-4-phosphopantothenoyl]-L-cysteine + CMP + diphosphate + H(+) [RHEA:19397]
Step 4 of 5: pantetheine-phosphate adenylyltransferase (EC 2.7.7.3). Genes: coaD (SAMN04489765_1819, A0A1H1DPK2)
  (R)-4'-phosphopantetheine + ATP + H(+) = 3'-dephospho-CoA + diphosphate [RHEA:19801]
Step 5 of 5: dephospho-CoA kinase (EC 2.7.1.24). Genes: coaE (SAMN04489765_2752, A0A1H1FJG8)
  3'-dephospho-CoA + ATP = ADP + CoA + H(+) [RHEA:18245]
